Pathway: Glycerophospholipid metabolism - Protaetiibacter intestinalis
KEGG pathway lyd00564
Organism: Protaetiibacter intestinalis (Prokaryotes > Bacteria > Actinomycetota > Protaetiibacter)
Derived from the reference map by orthology, which does not show that the pathway is active here.
Class: Metabolism > Lipid metabolism

## Reactions
  Phosphatidate => CDP-diacylglycerol. CTP + Phosphatidate <=> Diphosphate + CDP-diacylglycerol (R01799, EC 2.7.7.41). Catalysed by phosphatidate cytidylyltransferase: D7I47_10345.
  1,2-Diacyl-sn-glycerol => Phosphatidate. ATP + 1,2-Diacyl-sn-glycerol <=> ADP + Phosphatidate (R02240, EC 2.7.1.107). Catalysed by diacylglycerol kinase (ATP): D7I47_01740, D7I47_06790.
  Phosphatidylcholine => Choline phosphate + 1,2-Diacyl-sn-glycerol. Phosphatidylcholine + H2O <=> 1,2-Diacyl-sn-glycerol + Choline phosphate (R01312, EC 3.1.4.3). Catalysed by phospholipase C: D7I47_06335.
  sn-Glycero-3-phosphocholine => sn-Glycerol 3-phosphate + Choline. sn-Glycero-3-phosphocholine + H2O <=> Choline + sn-Glycerol 3-phosphate (R01030, EC 3.1.4.46). Catalysed by glycerophosphoryl diester phosphodiesterase: D7I47_03980, D7I47_11840, D7I47_12570.
  sn-Glycerol 3-phosphate <=> Glycerone phosphate. sn-Glycerol 3-phosphate + NAD+ <=> Glycerone phosphate + NADH + H+ (R00842, EC 1.1.1.94). Catalysed by glycerol-3-phosphate dehydrogenase (NAD(P)+): D7I47_09845.
  1-Acyl-sn-glycerol 3-phosphate => Phosphatidate. Phosphatidate + CoA <=> 1-Acyl-sn-glycerol 3-phosphate + Acyl-CoA (R02241, EC 2.3.1.51). Catalysed by 1-acyl-sn-glycerol-3-phosphate acyltransferase: D7I47_05085, D7I47_07250, D7I47_13785.
  sn-Glycerol 3-phosphate <=> Glycerone phosphate. sn-Glycerol 3-phosphate + NADP+ <=> Glycerone phosphate + NADPH + H+ (R00844, EC 1.1.1.94). Catalysed by glycerol-3-phosphate dehydrogenase (NAD(P)+): D7I47_09845.
  sn-Glycerol 3-phosphate <=> Glycerone phosphate. sn-Glycerol 3-phosphate + FAD <=> Glycerone phosphate + FADH2 (R00848, EC 1.1.5.3). Catalysed by glycerol-3-phosphate dehydrogenase: D7I47_04025.
  Phosphatidylethanolamine => Ethanolamine phosphate + 1,2-Diacyl-sn-glycerol. Phosphatidylethanolamine + H2O <=> 1,2-Diacyl-sn-glycerol + Ethanolamine phosphate (R02052, EC 3.1.4.3). Catalysed by phospholipase C: D7I47_06335.
  sn-Glycero-3-phosphoethanolamine => Ethanolamine + sn-Glycerol 3-phosphate. sn-Glycero-3-phosphoethanolamine + H2O <=> Ethanolamine + sn-Glycerol 3-phosphate (R01470, EC 3.1.4.46). Catalysed by glycerophosphoryl diester phosphodiesterase: D7I47_03980, D7I47_11840, D7I47_12570.
  CDP-diacylglycerol => Phosphatidylglycerophosphate. CDP-diacylglycerol + sn-Glycerol 3-phosphate <=> CMP + Phosphatidylglycerophosphate (R01801, EC 2.7.8.5). Catalysed by CDP-diacylglycerol---glycerol-3-phosphate 3-phosphatidyltransferase: pgsA (D7I47_00115).
  Phosphatidylglycerol => 1,2-Diacyl-sn-glycerol + 1,2-Diacyl-sn-glycerol. Phosphatidylglycerol + H2O <=> 1,2-Diacyl-sn-glycerol + sn-Glycerol 3-phosphate (R02027, EC 3.1.4.3). Catalysed by phospholipase C: D7I47_06335.
  CDP-diacylglycerol + Phosphatidylglycerol => Cardiolipin. Phosphatidylglycerol + CDP-diacylglycerol <=> Cardiolipin + CMP (R02030, EC 2.7.8.41). Catalysed by cardiolipin synthase (CMP-forming): D7I47_13835.
  Phosphatidylglycerol => Cardiolipin. 2 Phosphatidylglycerol <=> Cardiolipin + Glycerol (R07390, EC 2.7.8.-). Catalysed by cardiolipin synthase A/B: cls (D7I47_07475).
